Cornified envelope formation - Mycobacterium vicinigordonae
KEGG pathway mgor04382
Organism: Mycobacterium vicinigordonae (Prokaryotes > Bacteria > Actinomycetota > Mycobacterium)
The steps and any description are KEGG's general ones. This genome's genes are matched to them by orthology.
Class: Organismal Systems > Development and regeneration

## Genes
- H0P51_13305: PE domain-containing protein [K06237]
- H0P51_25345: pyridoxal phosphate-dependent aminotransferase family protein [K00654; EC 2.3.1.50]
